# Nitrogen metabolism - Anoxybacterium hadale
KEGG pathway ahad00910
Organism: Anoxybacterium hadale (Prokaryotes > Bacteria > Clostridia > Anoxybacterium)
Projected from a reference pathway through KEGG orthologs, so not all of it need apply to this organism.
Only part of this genome's gene assignments is listed here.
Class: Metabolism > Energy metabolism

[Reactions]
* Nitrogen => Ammonia. 16 ATP + Nitrogen + 8 Reduced ferredoxin + 8 H+ + 16 H2O <=> 16 Orthophosphate + 16 ADP + 8 Oxidized ferredoxin + 2 Ammonia + Hydrogen (R05185, EC 1.18.6.1). Catalysed by nitrogenase iron protein NifH: nifH (FRZ06_07415), nifH (FRZ06_16460).
* L-Glutamine => L-Glutamate. 2 L-Glutamate + 2 Oxidized ferredoxin <=> L-Glutamine + 2-Oxoglutarate + 2 Reduced ferredoxin + 2 H+ (R00021, EC 1.4.7.1). Catalysed by glutamate synthase (ferredoxin): gltB (FRZ06_15830).
* L-Glutamate <=> Ammonia. L-Glutamate + NAD+ + H2O <=> 2-Oxoglutarate + Ammonia + NADH + H+ (R00243, EC 1.4.1.3). Catalysed by glutamate dehydrogenase (NAD(P)+): FRZ06_08160.
* L-Glutamate <=> Ammonia. L-Glutamate + NADP+ + H2O <=> 2-Oxoglutarate + Ammonia + NADPH + H+ (R00248, EC 1.4.1.3). Catalysed by glutamate dehydrogenase (NAD(P)+): FRZ06_08160.
* Hydroxylamine => Ammonia. Ammonia + NAD+ + H2O <=> Hydroxylamine + NADH + H+ (R00143, EC 1.7.99.1). Catalysed by hydroxylamine reductase: hcp (FRZ06_18220), hcp (FRZ06_19550).
